Organism: Vibrio ezurae NBRC 102218. Proteins placed by automatic annotation (unreviewed entries).

Sub-pathway: CTP from cytidine
Step 1 of 3: uridine/cytidine kinase (EC 2.7.1.48). Genes: udk (VEZ01S_07_00420, U3AYQ3)
  uridine + ATP = UMP + ADP + H(+) [RHEA:16825]
  cytidine + ATP = CMP + ADP + H(+) [RHEA:24674]

Pathway: CTP biosynthesis via salvage pathway (pyrimidine metabolism) in Vibrio ezurae NBRC 102218.
